Formation of Incision Complex in GG-NER

Organism: Caenorhabditis elegans
Source: Reactome R-CEL-5696395

Inferred computationally, by protein orthology, from the curated human pathway; names of forms and residue numbers follow that pathway's proteins.

PMID: 17466626, 16491090, 23038248, 15590680, 17948053, 9716411, 14517266, 19940136, 11511374, 17000769

Parent pathway: Global Genome Nucleotide Excision Repair (GG-NER)

Steps, following the curated links (steps without a link are placed after those that make their inputs):

Step 1. TFIIH binds GG-NER site to form a verification complex
Equation: Ub:XPC:RAD23:CETN2:Distorted dsDNA:PAR-UV-DDB:PAR-PARP1,PAR-PARP2 + TFIIH → Ub:XPC:RAD23:CETN2:Distorted dsDNA:PAR-UV-DDB:TFIIH:PAR-PARP1,PAR-PARP2
Compartment: nucleoplasm
Where:
  Ub:XPC:RAD23:CETN2:Distorted dsDNA:PAR-UV-DDB:PAR-PARP1,PAR-PARP2 = complex of PAR-PARP1,PAR-PARP2 dimers, Ub:XPC:RAD23:CETN2:Distorted dsDNA:PAR-UV-DDB
  PAR-PARP1,PAR-PARP2 dimers = complex of 2 PAR-PARP1,PAR-PARP2
  PAR-PARP1,PAR-PARP2 = any of PAR-PARP2 (parp-1)
  PAR-PARP2 (parp-1): with L-glutamyl-5-poly(ADP-ribose)
  Ub:XPC:RAD23:CETN2:Distorted dsDNA:PAR-UV-DDB = complex of Ub:XPC:RAD23:CETN2, PAR-UV-DDB, Distorted dsDNA
  Ub:XPC:RAD23:CETN2 = complex of Ub:XPC, CETN2 (R08D7.5), rad-23(1-409)
  Ub:XPC = complex of xpc-1 {ubiquitinylated lysine}, Ubiquitin
  Ubiquitin = any of UBB(1-76) (F52C6.3), UBB(77-152) (F52C6.3), UBB(153-228) (F52C6.3), Homologues of UBC(1-76), Homologues of UBC(77-152), Homologues of UBC(153-228), Homologues of UBC(229-304), Homologues of UBC(305-380), Homologues of UBC(381-456), Homologues of UBC(457-532), Homologues of UBC(533-608), Homologues of UBC(609-684)
  Homologues of UBC(1-76) = any of ubq-1, ubq-2
  Homologues of UBC(77-152) = any of ubq-1, ubq-2
  Homologues of UBC(153-228) = any of ubq-1, ubq-2
  Homologues of UBC(229-304) = any of ubq-1, ubq-2
  Homologues of UBC(305-380) = any of ubq-1, ubq-2
  Homologues of UBC(381-456) = any of ubq-1, ubq-2
  Homologues of UBC(457-532) = any of ubq-1, ubq-2
  Homologues of UBC(533-608) = any of ubq-1, ubq-2
  Homologues of UBC(609-684) = any of ubq-1, ubq-2
  PAR-UV-DDB = complex of cul-4, RBX1 (rbx-1), DDB1:PAR-DDB2
  DDB1:PAR-DDB2 = complex of ddb-1, Ghost homologue of PAR-DDB2
  TFIIH = complex of xpb-1, gtf-2H2C, gtf-2H5, gtf-2h3, gtf-2h4, xpd-1, gtf-2h1, CAK
  CAK = complex of CDK7 (cdk-7), cyh-1, mnat-1
  Ub:XPC:RAD23:CETN2:Distorted dsDNA:PAR-UV-DDB:TFIIH:PAR-PARP1,PAR-PARP2 = complex of Ub:XPC:RAD23:CETN2:Distorted dsDNA:PAR-UV-DDB:PAR-PARP1,PAR-PARP2, TFIIH
PMID: 15220921, 9771713, 14517266, 11511374, 10526214, 12080057, 9130708, 25154395, 8692841, 10734143, 11007478
Follows, from another pathway: PARP1 or PARP2 PARylates DDB2 and autoPARylates (in DNA Damage Recognition in GG-NER)
Leads to: step 2

Step 2. Recruitment of XPA and release of CAK
Equation: Ub:XPC:RAD23:CETN2:Distorted dsDNA:PAR-UV-DDB:TFIIH:PAR-PARP1,PAR-PARP2 + xpa-1 → Ub:XPC:RAD23:CETN2:Distorted dsDNA:PAR-UV-DDB:TFIIH Core:XPA:PAR-PARP1,PAR-PARP2 + CAK
Compartment: nucleoplasm
Where:
  Ub:XPC:RAD23:CETN2:Distorted dsDNA:PAR-UV-DDB:TFIIH Core:XPA:PAR-PARP1,PAR-PARP2 = complex of TFIIH Core, Ub:XPC:RAD23:CETN2:Distorted dsDNA:PAR-UV-DDB:PAR-PARP1,PAR-PARP2, xpa-1
  TFIIH Core = complex of xpb-1, gtf-2H2C, gtf-2H5, gtf-2h3, gtf-2h4, xpd-1, gtf-2h1
PMID: 18614043, 23038248, 20368362, 19056823, 11278856, 25154395

Step 3. ERCC2 and ERCC3 DNA helicases form an open bubble structure in damaged DNA
Equation: ATP + Ub:XPC:RAD23:CETN2:Distorted dsDNA:PAR-UV-DDB:TFIIH Core:XPA:PAR-PARP1,PAR-PARP2:CHD1L → Pi + ADP + Ub:XPC:RAD23:CETN2:Open bubble-dsDNA:PAR-UV-DDB:TFIIH Core:XPA:PAR-PARP1,PAR-PARP2:CHD1L
Compartment: nucleoplasm
Catalyst: Ub:XPC:RAD23:CETN2:Distorted dsDNA:PAR-UV-DDB:TFIIH Core:XPA:PAR-PARP1,PAR-PARP2:CHD1L, helicase activity
Where:
  Ub:XPC:RAD23:CETN2:Distorted dsDNA:PAR-UV-DDB:TFIIH Core:XPA:PAR-PARP1,PAR-PARP2:CHD1L = complex of Ub:XPC:RAD23:CETN2:Distorted dsDNA:PAR-UV-DDB:TFIIH Core:XPA:PAR-PARP1,PAR-PARP2, Ghost homologue of CHD1L
  Ub:XPC:RAD23:CETN2:Open bubble-dsDNA:PAR-UV-DDB:TFIIH Core:XPA:PAR-PARP1,PAR-PARP2:CHD1L = complex of TFIIH Core, PAR-PARP1,PAR-PARP2 dimers, Ub:XPC:RAD23:CETN2:Open bubble-dsDNA:PAR-UV-DDB, xpa-1, Ghost homologue of CHD1L
  Ub:XPC:RAD23:CETN2:Open bubble-dsDNA:PAR-UV-DDB = complex of damaged DNA with open bubble structure, Ub:XPC:RAD23:CETN2, PAR-UV-DDB
PMID: 17466626, 16491090, 23352696, 22081108, 19713942, 19941824, 11141066, 20876134
Leads to: step 4

Step 4. SUMOylation of XPC
Equation: Ub:XPC:RAD23:CETN2:Open bubble-dsDNA:PAR-UV-DDB:TFIIH Core:XPA:PAR-PARP1,PAR-PARP2:CHD1L + SUMO1,2,3:UBE2I → Ub,SUMO:XPC:RAD23:CETN2:Open bubble-dsDNA:PAR-UV-DDB:TFIIH Core:XPA:PAR-PARP1, PAR-PARP2:CHD1L + ubc-9
Compartment: nucleoplasm
Catalyst: PIAS1,3, SUMO transferase activity
Where:
  SUMO1,2,3:UBE2I = any of SUMO1:C93-UBE2I
  SUMO1:C93-UBE2I = complex of smo-1 {S-(glycyl)-L-cysteine (Cys-Gly) at 97}, ubc-9 {S-(glycyl)-L-cysteine (Cys-Gly) at 93}
  Ub,SUMO:XPC:RAD23:CETN2:Open bubble-dsDNA:PAR-UV-DDB:TFIIH Core:XPA:PAR-PARP1, PAR-PARP2:CHD1L = complex of damaged DNA with open bubble structure, Ub,SUMO:XPC:RAD23:CETN2, TFIIH Core, PAR-PARP1,PAR-PARP2 dimers, PAR-UV-DDB, xpa-1, Ghost homologue of CHD1L
  Ub,SUMO:XPC:RAD23:CETN2 = complex of CETN2 (R08D7.5), Ub,SUMO:XPC, rad-23(1-409)
  Ub,SUMO:XPC = complex of smo-1, xpc-1 {ubiquitinylated lysine, sumoylated lysine}, Ubiquitin
  PIAS1,3 = any of PIAS1 (gei-17), PIAS3 (gei-17)
PMID: 26042670, 26151477, 16030353, 23751493

Step 5. ERCC1 binds ERCC4 (XPF)
Equation: xpf-1 + ercc-1 → ERCC1:ERCC4
Compartment: nucleoplasm
Where:
  ERCC1:ERCC4 = complex of xpf-1, ercc-1
PMID: 7559382

Participating genes (26): F52C6.3, R08D7.5, cdk-7, cul-4, cyh-1, ddb-1, ercc-1, gei-17, gtf-2H1, gtf-2H2C, gtf-2H3, gtf-2H4, gtf-2H5, mnat-1, parp-1, rad-23, rbx-1, smo-1, ubc-9, ubq-1, ubq-2, xpa-1, xpb-1, xpc-1, xpd-1, xpf-1